Organism: Davidia involucrata
Source: MapMan bin assignment (PLAZA 5.0)

Factor (1):
Dinv28213

Factor (2):
Dinv38048, Dinv30512

Factor (1):
Dinv29276

Type-I factor (2):
Dinv28907, Dinv30741

Factor (3):
Dinv04144, Dinv00797, Dinv07113

Helicase (1):
Dinv09485

Factor (2):
Dinv44719, Dinv13070

Factor (1):
Dinv20703

Factor (1):
Dinv32027

Factor (1):
Dinv32409

Factor (2):
Dinv13460, Dinv13458

MapMan bin: RNA processing > organelle machinery > pre-mRNA splicing > mitochondrial RNA splicing > group-II intron splicing
Identifier: 16.11.4.2.1
Parent bin: RNA processing > organelle machinery > pre-mRNA splicing > mitochondrial RNA splicing
Child terms with annotated genes: RNA processing > organelle machinery > pre-mRNA splicing > mitochondrial RNA splicing > group-II intron splicing > splicing factor (MISF26) (1); RNA processing > organelle machinery > pre-mRNA splicing > mitochondrial RNA splicing > group-II intron splicing > splicing factor (MISF68) (2); RNA processing > organelle machinery > pre-mRNA splicing > mitochondrial RNA splicing > group-II intron splicing > splicing factor (MISF74) (1); RNA processing > organelle machinery > pre-mRNA splicing > mitochondrial RNA splicing > group-II intron splicing > type-I splicing factor (nMAT1/2) (2); RNA processing > organelle machinery > pre-mRNA splicing > mitochondrial RNA splicing > group-II intron splicing > type-II splicing factor (nMAT3/4) (3); RNA processing > organelle machinery > pre-mRNA splicing > mitochondrial RNA splicing > group-II intron splicing > RNA helicase (PMH) (1); RNA processing > organelle machinery > pre-mRNA splicing > mitochondrial RNA splicing > group-II intron splicing > splicing factor (mTERF) (2); RNA processing > organelle machinery > pre-mRNA splicing > mitochondrial RNA splicing > group-II intron splicing > trans-splicing factor (OTP43) (1); RNA processing > organelle machinery > pre-mRNA splicing > mitochondrial RNA splicing > group-II intron splicing > splicing factor (WTF9) (1); RNA processing > organelle machinery > pre-mRNA splicing > mitochondrial RNA splicing > group-II intron splicing > splicing factor (mCSF) (1); RNA processing > organelle machinery > pre-mRNA splicing > mitochondrial RNA splicing > group-II intron splicing > splicing factor (mPTH) (2)
